A pathway in Pan troglodytes.

How the pathway is wired:
- Hypoxia leads to HIF1A
- HIF1A leads to (ARNT, CREBBP, HIF1A) (dashed line)
- (ANGPT1, PDGFB, VEGFA, MMP9, FGF2) leads to MMP9 (dashed line)
- (ANGPT1, PDGFB, VEGFA, MMP9, FGF2) leads to PDGFB (dashed line)
- (ANGPT1, PDGFB, VEGFA, MMP9, FGF2) leads to VEGFA (dashed line)
- (ANGPT1, PDGFB, VEGFA, MMP9, FGF2) leads to FGF2 (dashed line)
- (ANGPT1, PDGFB, VEGFA, MMP9, FGF2) leads to ANGPT1 (dashed line)
- MMP9 leads to EPC mobilization Basement membrane degradation
- PDGFB -- PDGFRA
- PDGFRA leads to Stabilization of newly formed vessels Cell growth and division Attraction of pericytes and SMCs
- VEGFA -- KDR
- VEGFA -- FLT1
- FGF2 -- FGFR2
- ANGPT1 -- TEK
- TEK cleaves TEK (catalysed by (PIK3CA, SMAD1, PLCG1, MAPK14, PTK2, SRC))
- TEK inhibits ANGPT1
- TIMP3 inhibits MMP9
- TIMP2 inhibits MMP9
- (TEK, FLT1, KDR, FGFR2) leads to (PIK3CA, SMAD1, PLCG1, MAPK14, PTK2, SRC)
- PTK2 leads to Migration
- SMAD1 leads to Migration
- MAPK14 leads to Migration
- PLCG1 leads to MAPK1
- MAPK1 leads to Proliferation
- PIK3CA leads to AKT1
- AKT1 leads to NOS3
- AKT1 leads to Survival
- NOS3 leads to Vascular permeability
- SRC leads to NOS3
- SRC leads to Migration

Members (24): MAPK1, ARNT, PIK3CA, TEK, NOS3, ANGPT1, SMAD1, PLCG1, MMP9, FGF2, CREBBP, PDGFB, MAPK14, PTK2, TIMP3, PDGFRA, VEGFA, HIF1A, TIMP2, SRC, FLT1, KDR, FGFR2, AKT1

This is the pathway: Angiogenesis
Pan troglodytes pathway, WikiPathways WP1539
This pathway was inferred from Homo sapiens pathway WP1539.gpml (WP1539_r140885) with a 100.0% conversion rate.
Classified as: signaling pathway pertinent to development; regulatory pathway

This pathway is a concise and simplified version of the basic proteins involved in angiogenesis. The proces is regulated by hyopoxia, which results in the transcription of eg. VEGF1, FGF2, PDGFbeta, MMP9, MMP2 and Ang1. These proteins bind to their receptors and by doing this they initiate different pathways that result in vessel formation.

Proteins on this pathway have targeted assays available via the CPTAC Assay Portal.

Diagram labels: Target genes; Cytoplasm; Nucleus; HRE; DNA; Extracellular; Vessel stabilization; Vascular budding through EPC recruition; Upregulation proteases Cell replication Capillary tubule formation Proliferation and differentiation of ECs, SMCs and fibroblasts
Literature for components:
- PIK3CA: PMID 18791498
- TEK: PMID 12539168, 18791498, 9560344
- MMP9: PMID 12831062, 17395877, 11025665
- FGF2: PMID 12539168, 15544030, 7681362, 11397779
- PDGFB: PMID 20045007, 20033380
- ANGPT1: PMID 12539168, 18791498, 9560344
- TIMP3: PMID 12831062, 17395877, 11025665
- PDGFRA: PMID 20045007, 20033380
- VEGFA: PMID 12539168, 15778410
- HIF1A: PMID 11025665
- TIMP2: PMID 12831062, 17395877, 11025665
- FLT1: PMID 12539168, 15778410
- KDR: PMID 12539168, 15778410
- MMP9: PMID 11025665, 12831062, 17395877
- FGFR2: PMID 12539168, 15544030, 7681362, 11397779
References:
- Li J et al. (2010) Synergistic effects of FGF-2 and PDGF-BB on angiogenesis and muscle regeneration in rabbit hindlimb ischemia model. Microvasc Res. PMID 20045007
- (2008) Angiogenesis Pathway http://www.cst.neb.com/reference/pathway/Angiogenesis.html.
- Kutryk MJ et al. (2003) Angiogenesis of the heart. Microsc Res Tech. PMID 12539168
- Tomanek RJ et al. (2004) Growth factor activation in myocardial vascularization: therapeutic implications. Mol Cell Biochem. PMID 15544030
- Burbridge MF et al. (2002) The role of the matrix metalloproteinases during in vitro vessel formation. Angiogenesis. PMID 12831062
- Hellberg C et al. (2010) PDGF and vessel maturation. Recent Results Cancer Res. PMID 20033380
- Koblizek TI et al. (1998) Angiopoietin-1 induces sprouting angiogenesis in vitro. Curr Biol. PMID 9560344
- Renault MA et al. (2007) The matrix revolutions: matrix metalloproteinase, vasculogenesis, and ischemic tissue repair. Circ Res. PMID 17395877
- Tomanek RJ et al. (2001) Vascular endothelial growth factor and basic fibroblast growth factor differentially modulate early postnatal coronary angiogenesis. Circ Res. PMID 11397779
- Bergers G et al. (2000) Matrix metalloproteinase-9 triggers the angiogenic switch during carcinogenesis. Nat Cell Biol. PMID 11025665
- Novotny NM et al. (2009) Angiopoietin-1 in the treatment of ischemia and sepsis. Shock. PMID 18791498
- Madeddu P (2005) Therapeutic angiogenesis and vasculogenesis for tissue regeneration. Exp Physiol. PMID 15778410
- Millauer B et al. (1993) High affinity VEGF binding and developmental expression suggest Flk-1 as a major regulator of vasculogenesis and angiogenesis. Cell. PMID 7681362